Thiamine diphosphate biosynthesis in Candidatus Electronema aureum

Class: Cofactor biosynthesis. Proteins placed by automatic annotation (unreviewed entries).

Sub-pathway: thiamine phosphate from 4-amino-2-methyl-5-diphosphomethylpyrimidine and 4-methyl-5-(2-phosphoethyl)-thiazole
Step 1 of 1: thiamine phosphate synthase (EC 2.5.1.3). Genes: thiE (CDV28_10496, A0A521G410)
  2-[(2R,5Z)-2-carboxy-4-methylthiazol-5(2H)-ylidene]ethyl phosphate + 4-amino-2-methyl-5-(diphosphooxymethyl)pyrimidine + 2 H(+) = thiamine phosphate + CO2 + diphosphate [RHEA:47844]
  2-(2-carboxy-4-methylthiazol-5-yl)ethyl phosphate + 4-amino-2-methyl-5-(diphosphooxymethyl)pyrimidine + 2 H(+) = thiamine phosphate + CO2 + diphosphate [RHEA:47848]
  4-methyl-5-(2-phosphooxyethyl)-thiazole + 4-amino-2-methyl-5-(diphosphooxymethyl)pyrimidine + H(+) = thiamine phosphate + diphosphate [RHEA:22328]

Sub-pathway: thiamine diphosphate from thiamine phosphate
Step 1 of 1: thiamine-phosphate kinase (EC 2.7.4.16). Genes: thiL (CDV28_11446, A0A521G273)
  thiamine phosphate + ATP = thiamine diphosphate + ADP [RHEA:15913]

Not placed at a step:
Member: phosphomethylpyrimidine synthase (EC 4.1.99.17). Genes: thiC (CDV28_10497, A0A521G4E6)
  5-amino-1-(5-phospho-beta-D-ribosyl)imidazole + S-adenosyl-L-methionine = 4-amino-2-methyl-5-(phosphooxymethyl)pyrimidine + CO + 5'-deoxyadenosine + formate + L-methionine + 3 H(+) [RHEA:24840]
Member: thiazole synthase (EC 2.8.1.10). Genes: thiG (CDV28_10489, A0A521G444)
  [ThiS sulfur-carrier protein]-C-terminal-Gly-aminoethanethioate + 2-iminoacetate + 1-deoxy-D-xylulose 5-phosphate = [ThiS sulfur-carrier protein]-C-terminal Gly-Gly + 2-[(2R,5Z)-2-carboxy-4-methylthiazol-5(2H)-ylidene]ethyl phosphate + 2 H2O + H(+) [RHEA:26297]
